Coenzyme A biosynthesis in Pectinatus cerevisiiphilus

Class: Cofactor biosynthesis. Proteins placed by automatic annotation (unreviewed entries).

Sub-pathway: CoA from (R)-pantothenate
Step 1 of 5: pantothenate kinase (EC 2.7.1.33). Genes: coaX (EDC37_12911, A0A4R3K1N5)
  (R)-pantothenate + ATP = (R)-4'-phosphopantothenate + ADP + H(+) [RHEA:16373]
Step 3 of 5: phosphopantothenoylcysteine decarboxylase (EC 4.1.1.36); phosphopantothenate--cysteine ligase (CTP) (EC 6.3.2.5). Genes: coaBC (EDC37_10386, A0A4R3KCG2)
  N-[(R)-4-phosphopantothenoyl]-L-cysteine + H(+) = (R)-4'-phosphopantetheine + CO2 [RHEA:16793]
  (R)-4'-phosphopantothenate + L-cysteine + CTP = N-[(R)-4-phosphopantothenoyl]-L-cysteine + CMP + diphosphate + H(+) [RHEA:19397]
Step 4 of 5: pantetheine-phosphate adenylyltransferase (EC 2.7.7.3). Genes: coaD (EDC37_12125, A0A4R3K2L8)
  (R)-4'-phosphopantetheine + ATP + H(+) = 3'-dephospho-CoA + diphosphate [RHEA:19801]
Step 5 of 5: dephospho-CoA kinase (EC 2.7.1.24). Genes: coaE (EDC37_10161, A0A4R3KFC4)
  3'-dephospho-CoA + ATP = ADP + CoA + H(+) [RHEA:18245]
